Organism: Calamus simplicifolius
Source: MapMan bin assignment (PLAZA 5.0)

Cytoplasm-localized complex (19):
CALSI_Maker00021244 CALSI_Maker00024469 CALSI_Maker00038774 CALSI_Maker00035383 CALSI_Maker00047284 CALSI_Maker00002235 CALSI_Maker00033351 CALSI_Maker00011992 CALSI_Maker00004515 CALSI_Maker00000790 CALSI_Maker00030649 CALSI_Maker00016937 CALSI_Maker00016737 CALSI_Maker00033445 CALSI_Maker00007110 CALSI_Maker00042590 CALSI_Maker00008449 CALSI_Maker00010279 CALSI_Maker00043262

Recruitment factor (3):
CALSI_Maker00017545, CALSI_Maker00024896, CALSI_Maker00047870

Plasma membrane-localized (1):
CALSI_Maker00022717

MapMan bin: Phytohormone action > abscisic acid > perception and signalling > receptor activities
Identifier: 11.1.2.1
Parent bin: Phytohormone action > abscisic acid > perception and signalling
Child terms with annotated genes: Phytohormone action > abscisic acid > perception and signalling > receptor activities > cytoplasm-localized receptor complex (19); Phytohormone action > abscisic acid > perception and signalling > receptor activities > recruitment factor (CAR) (3); Phytohormone action > abscisic acid > perception and signalling > receptor activities > plasma membrane-localized receptor (GTG) (1)
